L-arginine biosynthesis in Bacteroides intestinalis

Class: Amino-acid biosynthesis. Proteins placed by automatic annotation (unreviewed entries).

Sub-pathway: N(2)-acetyl-L-ornithine from L-glutamate
Step 2 of 4: acetylglutamate kinase (EC 2.7.2.8). Genes: argB (EAJ06_21650, A0A4Q5H5D0)
  N-acetyl-L-glutamate + ATP = N-acetyl-L-glutamyl 5-phosphate + ADP [RHEA:14629]
Step 3 of 4: N-acetyl-gamma-glutamyl-phosphate reductase (EC 1.2.1.38). Genes: argC (EAJ06_03770, A0A3E4KWX2)
  N-acetyl-L-glutamate 5-semialdehyde + phosphate + NADP(+) = N-acetyl-L-glutamyl 5-phosphate + NADPH + H(+) [RHEA:21588]

Sub-pathway: carbamoyl phosphate from bicarbonate
Step 1 of 1: carbamoyl-phosphate synthase (glutamine-hydrolyzing) (EC 6.3.5.5). Genes: carA (EAJ06_12065, A0A4Q5HFH6)
  hydrogencarbonate + L-glutamine + 2 ATP + H2O = carbamoyl phosphate + L-glutamate + 2 ADP + phosphate + 2 H(+) [RHEA:18633]
  L-glutamine + H2O = L-glutamate + NH4(+) [RHEA:15889]

Sub-pathway: L-arginine from L-ornithine and carbamoyl phosphate
Step 3 of 3: argininosuccinate lyase (EC 4.3.2.1). Genes: argH (EAJ06_03705, A0A4V1YVU3)
  2-(N(omega)-L-arginino)succinate = fumarate + L-arginine [RHEA:24020]

Not placed at a step:
Member: N-succinylornithine carbamoyltransferase (EC 2.1.3.11). Genes: argF' (EAJ06_19555, A0A3E4KWU0)
  N(2)-succinyl-L-ornithine + carbamoyl phosphate = N(2)-succinyl-L-citrulline + phosphate + H(+) [RHEA:25884]
Other members. Genes: argR (EAJ06_03790, A0A412YL85), EAJ06_03780 (A0A415ABI0)
